Adenosylcobalamin biosynthesis in Mycolicibacterium gilvum Spyr1

Class: Cofactor biosynthesis. Proteins placed by automatic annotation (unreviewed entries).

Sub-pathway: cob(II)yrinate a,c-diamide from precorrin-2 (aerobic route)
Step 9 of 10: hydrogenobyrinic acid a,c-diamide synthase (glutamine-hydrolyzing) (EC 6.3.5.9). Genes: cobB (Mspyr1_33930, E6TFM8)
  hydrogenobyrinate + 2 L-glutamine + 2 ATP + 2 H2O = hydrogenobyrinate a,c-diamide + 2 L-glutamate + 2 ADP + 2 phosphate + 2 H(+) [RHEA:12544]

Sub-pathway: adenosylcobalamin from cob(II)yrinate a,c-diamide
Step 2 of 7: corrinoid adenosyltransferase (EC 2.5.1.17). Genes: Mspyr1_17530 (E6TA94)
  2 cob(II)yrinate a,c diamide + reduced [electron-transfer flavoprotein] + 2 ATP = 2 adenosylcob(III)yrinate a,c-diamide + 2 triphosphate + oxidized [electron-transfer flavoprotein] + 3 H(+) [RHEA:11528]
  2 cob(II)alamin + reduced [electron-transfer flavoprotein] + 2 ATP = 2 adenosylcob(III)alamin + 2 triphosphate + oxidized [electron-transfer flavoprotein] + 3 H(+) [RHEA:28671]
Step 5 of 7: adenosylcobinamide-phosphate guanylyltransferase (EC 2.7.7.62); adenosylcobinamide kinase (EC 2.7.1.156). Genes: Mspyr1_04010 (E6TLU2)
  adenosylcob(III)inamide phosphate + GTP + H(+) = adenosylcob(III)inamide-GDP + diphosphate [RHEA:22712]
  adenosylcob(III)inamide + ATP = adenosylcob(III)inamide phosphate + ADP + H(+) [RHEA:15769]
  adenosylcob(III)inamide + GTP = adenosylcob(III)inamide phosphate + GDP + H(+) [RHEA:15765]
Step 7 of 7: adenosylcobinamide-GDP ribazoletransferase (EC 2.7.8.26). Genes: cobS (Mspyr1_22730, E6TG65)
  alpha-ribazole 5'-phosphate + adenosylcob(III)inamide-GDP = adenosylcob(III)alamin 5'-phosphate + GMP + H(+) [RHEA:23560]
  alpha-ribazole + adenosylcob(III)inamide-GDP = adenosylcob(III)alamin + GMP + H(+) [RHEA:16049]

Not placed at a step:
Other members. Genes: cobD (Mspyr1_22290, E6TFG2), Mspyr1_24170 (E6TI56), Mspyr1_24200 (E6TI59), Mspyr1_24210 (E6TI60), cobQ (Mspyr1_03960, E6TLT7), Mspyr1_03970 (E6TLT8), Mspyr1_04050 (E6TLU6)
